Arginine biosynthesis in Romboutsia sp. CE17

Genome GCF_012317385.1 (Clostridia); 3 of 12 orthologous groups present.

- ArgE, Acetylornithine deacetylase (COG0624; EC 3.5.1.16): HF520_RS15100 (WP_168574696.1, 395 aa)
  N(2)-acetyl-L-ornithine + H2O = L-ornithine + acetate
- CarA, Carbamoylphosphate synthase small subunit (COG0505; EC 6.3.5.5): HF520_RS12840 (WP_168574371.1, 348 aa)
  hydrogencarbonate + L-glutamine + 2 ATP + H2O = carbamoyl phosphate + L-glutamate + 2 ADP + phosphate + 2 H(+)
- CarB, Carbamoylphosphate synthase large subunit (COG0458; EC 6.3.5.5): HF520_RS12835 (WP_168574370.1, 1068 aa)
  hydrogencarbonate + L-glutamine + 2 ATP + H2O = carbamoyl phosphate + L-glutamate + 2 ADP + phosphate + 2 H(+)
Not found in this genome: ArgA (COG1246), ArgJ (COG1364), ArgB (COG0548), ArgC (COG0002), ArgD (COG0160), ArgD (COG4992), ArgF (COG0078), ArgG (COG0137), ArgH (COG0165)
